Selenocysteinyl-tRNA(Sec) biosynthesis in Kerstersia gyiorum

Class: Aminoacyl-tRNA biosynthesis. Proteins placed by automatic annotation (unreviewed entries).

Sub-pathway: L-seryl-tRNA(Sec) from L-serine and tRNA(Sec)
Step 1 of 1: serine--tRNA ligase (EC 6.1.1.11). Genes: serS (AAV32_00820, A0A171KVJ9)
  tRNA(Ser) + L-serine + ATP = L-seryl-tRNA(Ser) + AMP + diphosphate + H(+) [RHEA:12292]
  tRNA(Sec) + L-serine + ATP = L-seryl-tRNA(Sec) + AMP + diphosphate + H(+) [RHEA:42580]
